A KEGG organism pathway
Organism: Ipomoea nil (Japanese morning glory) (Eukaryotes > Plants > Eudicots > Morning-glory family)
Derived from the reference map by orthology, which does not show that the pathway is active here.

Interactions and regulation (reference wiring, genes placed by orthology)
109170498 [RAD50] binds 109171141 [MRE11].
109170498 [RAD50] is linked to 109167558 [NBN] (relation type not given).
109181694 [BRIP1] binds 109163192 [TOPBP1]/109159859 [TOPBP1].
109179917 [BABAM] binds 109149578 [BRE] and 109179703 [BRCC3].
109180700 [BRCA2] binds 109193072 [SHFM1].

Genes
109184074: single-stranded DNA-binding protein, mitochondrial [K03111]
109186145: DNA repair protein recA homolog 3, mitochondrial-like [K03553]
109168938: DNA repair protein recA homolog 3, mitochondrial-like [K03553]
109178224: DNA repair protein recA homolog 1, chloroplastic [K03553]
109187759: DNA polymerase I B, chloroplastic/mitochondrial-like [K02335; EC 2.7.7.7]
109163349: ATP-dependent DNA helicase homolog RECG, chloroplastic [K03655; EC 5.6.2.4]
109170498: DNA repair protein RAD50 [K10866; EC 3.6.-.-]
109171141: double-strand break repair protein MRE11 [K10865]
109167558: nijmegen breakage syndrome 1 protein [K10867]
109191135: serine/threonine-protein kinase ATM [K04728; EC 2.7.11.1]
109165815: protein BREAST CANCER SUSCEPTIBILITY 1 homolog [K10683]
109161537: BRCA1-associated RING domain protein 1 [K10683]
109181694: Fanconi anemia group J protein homolog [K15362; EC 5.6.2.3]
109163192: DNA topoisomerase 2-binding protein 1-A [K10728]
109159859: BRCT domain-containing protein At4g02110 [K10728]
109179917: uncharacterized LOC109179917 [K20776]
109149578: BRCA1-A complex subunit BRE [K12173]
109179703: lys-63-specific deubiquitinase BRCC36-like [K11864; EC 3.4.19.-]
109180700: protein BREAST CANCER SUSCEPTIBILITY 2 homolog B-like [K08775]
109193072: protein DELETION OF SUV3 SUPPRESSOR 1(I)-like [K10881]
109149826: replication protein A 70 kDa DNA-binding subunit A [K07466]
109148124: replication protein A 70 kDa DNA-binding subunit A [K07466]
109193490: replication protein A 70 kDa DNA-binding subunit B-like [K07466]
109173173: replication protein A 32 kDa subunit A-like [K10739]
109151627: replication protein A 32 kDa subunit B [K10739]
109181474: replication protein A 14 kDa subunit B [K10740]
109190228: DNA repair protein RAD51 homolog [K04482]
109163242: DNA repair protein RAD51 homolog 2 [K10869]
109183540: DNA repair protein RAD51 homolog 3 [K10870]
109172725: DNA repair protein RAD51 homolog 4 [K10871]
109176142: DNA repair protein XRCC2 homolog [K10879]
109173101: DNA repair protein XRCC3 homolog [K10880]
109161891: protein CHROMATIN REMODELING 25 [K10875; EC 5.6.2.-]
109165093: protein CHROMATIN REMODELING 35-like [K10875; EC 5.6.2.-]
109174591: protein CHROMATIN REMODELING 35-like [K10875; EC 5.6.2.-]
109174592: protein CHROMATIN REMODELING 35-like [K10875; EC 5.6.2.-]
109186580: SNF2 domain-containing protein CLASSY 1-like [K10875; EC 5.6.2.-]
109166842: protein CHROMATIN REMODELING 35-like [K10875; EC 5.6.2.-]
109174809: SNF2 domain-containing protein CLASSY 3-like [K10875; EC 5.6.2.-]
109152712: SNF2 domain-containing protein CLASSY 3-like [K10875; EC 5.6.2.-]
109159137: DNA polymerase delta catalytic subunit [K02327; EC 2.7.7.7]
109150686: DNA polymerase delta small subunit [K02328]
109187539: uncharacterized LOC109187539 [K03504]
109176346: uncharacterized LOC109176346 [K03505]
109167299: ATP-dependent DNA helicase Q-like 4A [K10901; EC 5.6.2.4]
109147647: ATP-dependent DNA helicase Q-like 3 [K10901; EC 5.6.2.4]
109194123: DNA topoisomerase 3-alpha [K03165; EC 5.6.2.1]
109175217: DNA topoisomerase 3-beta [K03165; EC 5.6.2.1]
109180575: crossover junction endonuclease MUS81 [K08991; EC 3.1.22.-]
109172557: crossover junction endonuclease EME1B-like [K10882; EC 3.1.22.-]

This pathway is Homologous recombination - Ipomoea nil (Japanese morning glory).
KEGG pathway ini03440
Class: Genetic Information Processing > Replication and repair
